A KEGG organism pathway
Organism: Myxococcus landrumensis (Prokaryotes > Bacteria > Myxococcota > Myxococcus)
The steps and any description are KEGG's general ones. This genome's genes are matched to them by orthology.
Only part of this genome's gene assignments is listed here.

Reaction sequence 1 (genes listed for only part of it)
1) D-Fructose 6-phosphate => D-Glucosamine 6-phosphate. Reaction R00768.
2) D-Glucosamine 6-phosphate <=> alpha-D-Glucosamine 1-phosphate. Reaction R02060.
3) alpha-D-Glucosamine 1-phosphate => N-Acetyl-alpha-D-glucosamine 1-phosphate. Acetyl-CoA + alpha-D-Glucosamine 1-phosphate <=> CoA + N-Acetyl-alpha-D-glucosamine 1-phosphate (R05332, EC 2.3.1.157). Catalysed by bifunctional UDP-N-acetylglucosamine pyrophosphorylase / glucosamine-1-phosphate N-acetyltransferase: glmU (JY572_19350).
4) N-Acetyl-alpha-D-glucosamine 1-phosphate => UDP-N-acetyl-alpha-D-glucosamine. UTP + N-Acetyl-alpha-D-glucosamine 1-phosphate <=> Diphosphate + UDP-N-acetyl-alpha-D-glucosamine (R00416, EC 2.7.7.23). Catalysed by bifunctional UDP-N-acetylglucosamine pyrophosphorylase / glucosamine-1-phosphate N-acetyltransferase: glmU.
5) UDP-N-acetyl-alpha-D-glucosamine => UDP-N-acetyl-3-(1-carboxyvinyl)-D-glucosamine. Phosphoenolpyruvate + UDP-N-acetyl-alpha-D-glucosamine <=> UDP-N-acetyl-3-(1-carboxyvinyl)-D-glucosamine + Orthophosphate (R00660, EC 2.5.1.7). Catalysed by UDP-N-acetylglucosamine 1-carboxyvinyltransferase: murA (JY572_40220).
6) UDP-N-acetyl-3-(1-carboxyvinyl)-D-glucosamine => UDP-N-acetylmuramate. Reaction R03191 or R03192.

Further reactions
- 1,6-Anhydro-N-acetyl-beta-muramate => N-Acetylmuramic acid 6-phosphate. ATP + 1,6-Anhydro-N-acetyl-beta-muramate + H2O <=> ADP + N-Acetylmuramic acid 6-phosphate (R12755, EC 2.7.1.170). Catalysed by anhydro-N-acetylmuramic acid kinase: JY572_10940.
- D-Glucose 1-phosphate <=> UDP-glucose. UTP + D-Glucose 1-phosphate <=> Diphosphate + UDP-glucose (R00289, EC 2.7.7.9). Catalysed by UTP--glucose-1-phosphate uridylyltransferase: galU (JY572_19145).
- UDP-glucuronate <=> UDP-D-galacturonate (R01385, EC 5.1.3.6). Catalysed by UDP-glucuronate 4-epimerase: JY572_06995.
- UDP-glucose <=> UDP-alpha-D-galactose (R00291, EC 5.1.3.2). Catalysed by UDP-glucose 4-epimerase: JY572_15520.
- UDP-N-acetyl-alpha-D-glucosamine <=> UDP-N-acetyl-D-mannosamine (R00420, EC 5.1.3.14). Catalysed by UDP-N-acetylglucosamine 2-epimerase (non-hydrolysing): wecB (JY572_20815).
- N-Acetyl-D-glucosamine 6-phosphate => D-Glucosamine 6-phosphate. N-Acetyl-D-glucosamine 6-phosphate + H2O <=> D-Glucosamine 6-phosphate + Acetate (R02059, EC 3.5.1.25). Catalysed by N-acetylglucosamine-6-phosphate deacetylase: nagA (JY572_31105).
- Chitobiose => N-Acetyl-D-glucosamine. Chitobiose + H2O <=> 2 N-Acetyl-D-glucosamine (R00022, EC 3.2.1.52). Catalysed by beta-N-acetylhexosaminidase: nagZ (JY572_31315).
- N-Acetylmuramic acid 6-phosphate <=> N-Acetyl-D-glucosamine 6-phosphate. (R)-Lactate + N-Acetyl-D-glucosamine 6-phosphate <=> N-Acetylmuramic acid 6-phosphate + H2O (R08555, EC 4.2.1.126). Catalysed by N-acetylmuramic acid 6-phosphate etherase: JY572_31120.
- D-Glucose 1-phosphate <=> ADP-glucose. ATP + D-Glucose 1-phosphate <=> Diphosphate + ADP-glucose (R00948, EC 2.7.7.27). Catalysed by glucose-1-phosphate adenylyltransferase: glgC (JY572_18150), glgC (JY572_31175).
- D-Glucose 1-phosphate => dTDP-glucose. dTTP + D-Glucose 1-phosphate <=> Diphosphate + dTDP-glucose (R02328, EC 2.7.7.24). Catalysed by glucose-1-phosphate thymidylyltransferase: rfbA (JY572_01305).

The pathway described above: Amino sugar and nucleotide sugar metabolism - Myxococcus landrumensis
KEGG pathway mlan00520
Class: Metabolism > Glycan biosynthesis and metabolism

Modules complete in this genome
- UDP-Glc biosynthesis, Glc => UDP-Glc (M00549)
- UDP-GlcNAc biosynthesis, prokaryotes, Fru-6P => UDP-GlcNAc (M00909)
- UDP-MurNAc biosynthesis, Fru-6P => UDP-MurNAc (M00995)
- UDP-GlcA/GalA biosynthesis, UDP-Glc => UDP-GlcA => UDP-GalA (M00999)
